Organism: Beta vulgaris
Source: MapMan bin assignment (PLAZA 5.0)

Component (1):
EL10Ac5g12246

Component (1):
EL10Ac5g10541

MapMan bin: RNA processing > RNA modification > tRNA methylation > TRM8-TRM82 tRNA guanosine-methyltransferase complex
Identifier: 16.5.7.3
Parent bin: RNA processing > RNA modification > tRNA methylation
Child terms with annotated genes: RNA processing > RNA modification > tRNA methylation > TRM8-TRM82 tRNA guanosine-methyltransferase complex > component TRM8 (1); RNA processing > RNA modification > tRNA methylation > TRM8-TRM82 tRNA guanosine-methyltransferase complex > component TRM82 (1)
